Pathway: Glyoxylate and dicarboxylate metabolism - Enterococcus saccharolyticus
KEGG pathway esy00630
Organism: Enterococcus saccharolyticus (Prokaryotes > Bacteria > Bacilli > Enterococcus)
The steps and any description are KEGG's general ones. This genome's genes are matched to them by orthology.
Only part of this genome's gene assignments is listed here.
Class: Metabolism > Carbohydrate metabolism

[Reactions]
  Glycine => L-Serine. 5,10-Methylenetetrahydrofolate + Glycine + H2O <=> Tetrahydrofolate + L-Serine (R00945, EC 2.1.2.1). Catalysed by glycine hydroxymethyltransferase: glyA (ACMHDP_10495).
  Glycine => Ammonia. Glycine + Tetrahydrofolate + NAD+ <=> 5,10-Methylenetetrahydrofolate + Ammonia + CO2 + NADH + H+ (R01221, EC 1.4.1.27). Catalysed by dihydrolipoyl dehydrogenase: lpdA (ACMHDP_03590).
  Citrate <=> cis-Aconitate. Citrate <=> cis-Aconitate + H2O (R01325, EC 4.2.1.3). Catalysed by aconitate hydratase A / 2-methylisocitrate dehydratase: acnA (ACMHDP_07660).
  cis-Aconitate <=> Isocitrate. Isocitrate <=> cis-Aconitate + H2O (R01900, EC 4.2.1.3). Catalysed by aconitate hydratase A / 2-methylisocitrate dehydratase: acnA.
  L-Glutamate => L-Glutamine. ATP + L-Glutamate + Ammonia <=> ADP + Orthophosphate + L-Glutamine (R00253, EC 6.3.1.2). Catalysed by glutamine synthetase: glnA (ACMHDP_05825), glnA (ACMHDP_07885).
